Carbapenem biosynthesis - Torulaspora delbrueckii
KEGG pathway tdl00332
Organism: Torulaspora delbrueckii (Eukaryotes > Fungi > Ascomycetes > Saccharomycetes)
Genes are placed on KEGG's reference pathway by orthology. The organism may not use every step.
Class: Metabolism > Biosynthesis of other secondary metabolites

Reactions:
* L-Glutamate => L-Glutamyl 5-phosphate. ATP + L-Glutamate <=> ADP + L-Glutamyl 5-phosphate (R00239, EC 2.7.2.11). Catalysed by glutamate 5-kinase: TDEL0E03090 (TDEL_0E03090).
* L-Glutamyl 5-phosphate => L-Glutamate 5-semialdehyde. L-Glutamate 5-semialdehyde + Orthophosphate + NADP+ <=> L-Glutamyl 5-phosphate + NADPH + H+ (R03313, EC 1.2.1.41). Catalysed by glutamate-5-semialdehyde dehydrogenase: TDEL0H03800 (TDEL_0H03800).
